MDP0000247896 targets
Malus domestica, PlantRegMap

Method: promoter scan with the factor's binding motif, no further support

Genes with the motif in their promoter (731):
MDP0000010619, MDP0000033669, MDP0000033670, MDP0000045577, MDP0000086882, MDP0000095637, MDP0000119037, MDP0000120432, MDP0000120513, MDP0000120668, MDP0000120928, MDP0000121048, MDP0000122007, MDP0000122094, MDP0000123499, MDP0000123565, MDP0000124051, MDP0000124187, MDP0000125007, MDP0000125515, MDP0000125801, MDP0000126186, MDP0000126472, MDP0000126575, MDP0000126711,
MDP0000127121, MDP0000127702, MDP0000127842, MDP0000128674, MDP0000129316, MDP0000129882, MDP0000130400, MDP0000130412, MDP0000130871, MDP0000131307, MDP0000131708, MDP0000131727, MDP0000132527, MDP0000132534, MDP0000132805, MDP0000132952, MDP0000133195, MDP0000133783, MDP0000134162, MDP0000134614, MDP0000134649, MDP0000135231, MDP0000135682, MDP0000136323, MDP0000136423,
MDP0000136494, MDP0000136503, MDP0000136546, MDP0000137102, MDP0000137127, MDP0000137142, MDP0000137166, MDP0000137195, MDP0000137471, MDP0000138034, MDP0000138668, MDP0000139147, MDP0000139586, MDP0000139808, MDP0000139824, MDP0000140145, MDP0000140242, MDP0000140578, MDP0000140641, MDP0000141998, MDP0000142827, MDP0000143357, MDP0000144235, MDP0000144477, MDP0000144791,
MDP0000145009, MDP0000145050, MDP0000145104, MDP0000145180, MDP0000145794, MDP0000145847, MDP0000145906, MDP0000145953, MDP0000146135, MDP0000146215, MDP0000146401, MDP0000146432, MDP0000146573, MDP0000146747, MDP0000147294, MDP0000149697, MDP0000149838, MDP0000149839, MDP0000150823, MDP0000150985, MDP0000151078, MDP0000151152, MDP0000151935, MDP0000152093, MDP0000152370,
MDP0000152900, MDP0000152996, MDP0000153395, MDP0000154206, MDP0000154263, MDP0000154378, MDP0000154430, MDP0000155284, MDP0000155440, MDP0000155579, MDP0000156227, MDP0000156706, MDP0000156841, MDP0000156918, MDP0000157183, MDP0000157284, MDP0000158933, MDP0000158939, MDP0000159103, MDP0000159156, MDP0000159472, MDP0000159598, MDP0000160390, MDP0000160578, MDP0000162529,
MDP0000162573, MDP0000163801, MDP0000164159, MDP0000164180, MDP0000165542, MDP0000165865, MDP0000166759, MDP0000166990, MDP0000167770, MDP0000168020, MDP0000168342, MDP0000168734, MDP0000168903, MDP0000169234, MDP0000169520, MDP0000170026, MDP0000170061, MDP0000170503, MDP0000170638, MDP0000170697, MDP0000171517, MDP0000171644, MDP0000171834, MDP0000172186, MDP0000172356,
MDP0000172953, MDP0000173362, MDP0000174108, MDP0000174599, MDP0000174621, MDP0000175970, MDP0000176219, MDP0000176292, MDP0000176449, MDP0000176789, MDP0000176962, MDP0000177248, MDP0000177444, MDP0000178586, MDP0000178643, MDP0000178670, MDP0000179318, MDP0000179442, MDP0000179740, MDP0000179895, MDP0000180389, MDP0000180902, MDP0000180962, MDP0000180963, MDP0000181072,
MDP0000181381, MDP0000181457, MDP0000182487, MDP0000183927, MDP0000184753, MDP0000184865, MDP0000185269, MDP0000185737, MDP0000185917, MDP0000186461, MDP0000187013, MDP0000187455, MDP0000187856, MDP0000188685, MDP0000188859, MDP0000189454, MDP0000189486, MDP0000190063, MDP0000190655, MDP0000191292, MDP0000193798, MDP0000194844, MDP0000195044, MDP0000195397, MDP0000195894,
MDP0000196003, MDP0000198094, MDP0000198243, MDP0000198353, MDP0000199329, MDP0000200276, MDP0000200384, MDP0000200733, MDP0000201523, MDP0000201902, MDP0000202328, MDP0000202781, MDP0000202881, MDP0000203115, MDP0000203385, MDP0000203481, MDP0000203518, MDP0000203783, MDP0000204433, MDP0000205076, MDP0000205238, MDP0000205262, MDP0000205578, MDP0000205883, MDP0000206298,
MDP0000206593, MDP0000206726, MDP0000207062, MDP0000207099, MDP0000207633, MDP0000208097, MDP0000208332, MDP0000209028, MDP0000209148, MDP0000209776, MDP0000210167, MDP0000210518, MDP0000210640, MDP0000212517, MDP0000212539, MDP0000212992, MDP0000213245, MDP0000213489, MDP0000213583, MDP0000213958, MDP0000213983, MDP0000214139, MDP0000214396, MDP0000214891, MDP0000215235,
MDP0000215513, MDP0000215889, MDP0000217223, MDP0000217639, MDP0000217912, MDP0000218391, MDP0000218803, MDP0000219168, MDP0000219877, MDP0000219992, MDP0000220074, MDP0000220797, MDP0000221357, MDP0000223233, MDP0000223546, MDP0000224062, MDP0000224106, MDP0000225027, MDP0000225069, MDP0000225215, MDP0000226472, MDP0000228112, MDP0000228472, MDP0000228680, MDP0000229658,
MDP0000230260, MDP0000230656, MDP0000231390, MDP0000231668, MDP0000232105, MDP0000232224, MDP0000232677, MDP0000232860, MDP0000232929, MDP0000233331, MDP0000234700, MDP0000236093, MDP0000236157, MDP0000238183, MDP0000238524, MDP0000238968, MDP0000239204, MDP0000239513, MDP0000240840, MDP0000241187, MDP0000241587, MDP0000241792, MDP0000242123, MDP0000243084, MDP0000244040,
MDP0000244251, MDP0000244379, MDP0000244899, MDP0000245067, MDP0000245289, MDP0000245780, MDP0000245830, MDP0000246033, MDP0000246155, MDP0000246242, MDP0000246286, MDP0000247576, MDP0000247896, MDP0000248118, MDP0000249111, MDP0000249133, MDP0000249644, MDP0000249858, MDP0000250070, MDP0000250515, MDP0000250876, MDP0000251434, MDP0000251581, MDP0000252802, MDP0000252913,
MDP0000253070, MDP0000253499, MDP0000253620, MDP0000254498, MDP0000255556, MDP0000256522, MDP0000257271, MDP0000257330, MDP0000257764, MDP0000257820, MDP0000257867, MDP0000258391, MDP0000258463, MDP0000258660, MDP0000258868, MDP0000258890, MDP0000259328, MDP0000259495, MDP0000259511, MDP0000259688, MDP0000260220, MDP0000260301, MDP0000260402, MDP0000260604, MDP0000261067,
MDP0000261286, MDP0000262060, MDP0000262628, MDP0000262998, MDP0000263409, MDP0000263485, MDP0000263562, MDP0000264062, MDP0000264247, MDP0000264736, MDP0000264894, MDP0000265047, MDP0000265378, MDP0000265868, MDP0000266049, MDP0000266591, MDP0000267001, MDP0000269081, MDP0000270582, MDP0000270728, MDP0000271226, MDP0000272620, MDP0000272756, MDP0000273135, MDP0000273905,
MDP0000274006, MDP0000274501, MDP0000275115, MDP0000275412, MDP0000275674, MDP0000276383, MDP0000276441, MDP0000278041, MDP0000278731, MDP0000278809, MDP0000278944, MDP0000279896, MDP0000280944, MDP0000281005, MDP0000282973, MDP0000283821, MDP0000284746, MDP0000284756, MDP0000284919, MDP0000284922, MDP0000284942, MDP0000285078, MDP0000285347, MDP0000285996, MDP0000286956,
MDP0000287354, MDP0000287839, MDP0000289039, MDP0000289294, MDP0000289761, MDP0000290212, MDP0000290510, MDP0000292756, MDP0000292896, MDP0000293098, MDP0000293239, MDP0000293621, MDP0000295518, MDP0000296085, MDP0000296110, MDP0000296328, MDP0000296364, MDP0000296428, MDP0000296681, MDP0000297138, MDP0000297722, MDP0000297896, MDP0000298078, MDP0000298240, MDP0000299118,
MDP0000299697, MDP0000299819, MDP0000299824, MDP0000300230, MDP0000300400, MDP0000300519, MDP0000300854, MDP0000300939, MDP0000301263, MDP0000301602, MDP0000302400, MDP0000303161, MDP0000303306, MDP0000303914, MDP0000304131, MDP0000305400, MDP0000306372, MDP0000307013, MDP0000308097, MDP0000309061, MDP0000309097, MDP0000309477, MDP0000309801, MDP0000311072, MDP0000311152,
MDP0000311497, MDP0000311512, MDP0000311558, MDP0000311735, MDP0000311929, MDP0000312394, MDP0000312634, MDP0000312852, MDP0000312861, MDP0000313200, MDP0000313355, MDP0000313569, MDP0000313997, MDP0000314713, MDP0000314967, MDP0000315507, MDP0000316067, MDP0000316314, MDP0000316324, MDP0000316441, MDP0000316714, MDP0000317708, MDP0000318269, MDP0000318568, MDP0000318872,
MDP0000319153, MDP0000319170, MDP0000320549, MDP0000321096, MDP0000321430, MDP0000321484, MDP0000321837, MDP0000323106, MDP0000329966, MDP0000331377, MDP0000332237, MDP0000334150, MDP0000336268, MDP0000337892, MDP0000338608, MDP0000339632, MDP0000342608, MDP0000349326, MDP0000350099, MDP0000352434, MDP0000353462, MDP0000353827, MDP0000354104, MDP0000355530, MDP0000358078,
MDP0000358414, MDP0000358555, MDP0000358919, MDP0000359214, MDP0000359412, MDP0000359534, MDP0000361542, MDP0000363098, MDP0000363181, MDP0000369905, MDP0000370315, MDP0000372482, MDP0000372904, MDP0000375032, MDP0000375492, MDP0000376827, MDP0000391509, MDP0000395133, MDP0000400020, MDP0000400398, MDP0000403796, MDP0000407572, MDP0000407639, MDP0000410502, MDP0000415558,
MDP0000420578, MDP0000420812, MDP0000423776, MDP0000424950, MDP0000428199, MDP0000433388, MDP0000439897, MDP0000443072, MDP0000443375, MDP0000445067, MDP0000445859, MDP0000447975, MDP0000451107, MDP0000451863, MDP0000457451, MDP0000457940, MDP0000458484, MDP0000461829, MDP0000461884, MDP0000467988, MDP0000469298, MDP0000470357, MDP0000470887, MDP0000472408, MDP0000476036,
MDP0000477540, MDP0000479966, MDP0000480253, MDP0000485181, MDP0000487357, MDP0000497083, MDP0000504079, MDP0000504125, MDP0000506162, MDP0000506508, MDP0000515381, MDP0000521251, MDP0000521814, MDP0000528243, MDP0000528906, MDP0000531360, MDP0000532449, MDP0000532920, MDP0000534892, MDP0000538536, MDP0000539837, MDP0000547462, MDP0000548191, MDP0000549162, MDP0000552335,
MDP0000559265, MDP0000561150, MDP0000563659, MDP0000565762, MDP0000567084, MDP0000567158, MDP0000567418, MDP0000568197, MDP0000568352, MDP0000576268, MDP0000577898, MDP0000578050, MDP0000578150, MDP0000578292, MDP0000587002, MDP0000591257, MDP0000593152, MDP0000593249, MDP0000595470, MDP0000597607, MDP0000598572, MDP0000600787, MDP0000600903, MDP0000606470, MDP0000607705,
MDP0000610013, MDP0000610922, MDP0000612660, MDP0000613245, MDP0000613324, MDP0000613411, MDP0000613961, MDP0000616949, MDP0000617609, MDP0000623588, MDP0000625880, MDP0000627319, MDP0000628428, MDP0000628662, MDP0000630979, MDP0000631471, MDP0000632046, MDP0000635659, MDP0000636504, MDP0000642244, MDP0000645618, MDP0000651853, MDP0000653824, MDP0000654258, MDP0000657667,
MDP0000660436, MDP0000661395, MDP0000662186, MDP0000662586, MDP0000663057, MDP0000667088, MDP0000667525, MDP0000668966, MDP0000677529, MDP0000678615, MDP0000678862, MDP0000682739, MDP0000685115, MDP0000685724, MDP0000688316, MDP0000688902, MDP0000692824, MDP0000692853, MDP0000703592, MDP0000706467, MDP0000709006, MDP0000709523, MDP0000717880, MDP0000722046, MDP0000725991,
MDP0000728395, MDP0000729533, MDP0000729555, MDP0000729568, MDP0000729863, MDP0000731420, MDP0000735861, MDP0000737010, MDP0000742771, MDP0000747568, MDP0000747760, MDP0000752918, MDP0000754989, MDP0000757954, MDP0000761358, MDP0000761359, MDP0000761360, MDP0000763585, MDP0000766072, MDP0000767743, MDP0000768683, MDP0000771574, MDP0000780687, MDP0000783420, MDP0000786306,
MDP0000791464, MDP0000798095, MDP0000798679, MDP0000798978, MDP0000803116, MDP0000807177, MDP0000807341, MDP0000807796, MDP0000810280, MDP0000810605, MDP0000816096, MDP0000816844, MDP0000820365, MDP0000821609, MDP0000821892, MDP0000822302, MDP0000827548, MDP0000834303, MDP0000839822, MDP0000840072, MDP0000847249, MDP0000847311, MDP0000849143, MDP0000850393, MDP0000856686,
MDP0000862305, MDP0000864345, MDP0000866079, MDP0000870406, MDP0000870521, MDP0000872262, MDP0000872940, MDP0000873177, MDP0000876439, MDP0000881951, MDP0000883227, MDP0000900004, MDP0000902975, MDP0000906581, MDP0000908513, MDP0000913001, MDP0000913661, MDP0000913739, MDP0000916647, MDP0000916880, MDP0000917175, MDP0000920153, MDP0000921828, MDP0000923150, MDP0000923579,
MDP0000926859, MDP0000929882, MDP0000930168, MDP0000943190, MDP0000945712, MDP0000946614
